Ribosome 30S subunit in Murdochiella vaginalis Marseille-P2341T

Genome GCF_900119705.1 (Tissierellia); 21 of 21 orthologous groups present.

- RpsA, Ribosomal protein S1 (COG0539): BN8034_RS05030 (WP_071705579.1, 745 aa)
- RpsB, Ribosomal protein S2 (COG0052): BN8034_RS05365 (WP_071705638.1, 267 aa)
- RpsC, Ribosomal protein S3 (COG0092): BN8034_RS03805 (WP_071705376.1, 266 aa)
- RpsD, Ribosomal protein S4 or related protein (COG0522): BN8034_RS03910 (WP_071705394.1, 195 aa)
- RpsE, Ribosomal protein S5 (COG0098): BN8034_RS03860 (WP_071705387.1, 165 aa)
- RpsF, Ribosomal protein S6 (COG0360): BN8034_RS07030 (WP_071705911.1, 94 aa)
- RpsG, Ribosomal protein S7 (COG0049): BN8034_RS06465 (WP_071705825.1, 156 aa)
- RpsH, Ribosomal protein S8 (COG0096): BN8034_RS03845 (WP_071705384.1, 130 aa)
- RpsI, Ribosomal protein S9 (COG0103): BN8034_RS06565 (WP_071705844.1, 129 aa)
- RpsJ, Ribosomal protein S10 (COG0051): BN8034_RS03770 (WP_071705369.1, 102 aa)
- RpsK, Ribosomal protein S11 (COG0100): BN8034_RS03905 (WP_071705393.1, 133 aa)
- RpsL, Ribosomal protein S12 (COG0048): BN8034_RS06470 (WP_066923336.1, 137 aa)
- RpsM, Ribosomal protein S13 (COG0099): BN8034_RS03900 (WP_071705392.1, 114 aa)
- RpsN, Ribosomal protein S14 (COG0199): BN8034_RS03840 (WP_071705383.1, 61 aa)
- RpsO, Ribosomal protein S15P/S13E (COG0184): BN8034_RS05255 (WP_071705618.1, 88 aa)
- RpsP, Ribosomal protein S16 (COG0228): BN8034_RS05415 (WP_071705648.1, 137 aa)
- RpsQ, Ribosomal protein S17 (COG0186): BN8034_RS03820 (WP_071705379.1, 86 aa)
- RpsR, Ribosomal protein S18 (COG0238): BN8034_RS07020 (WP_066924832.1, 75 aa)
- RpsS, Ribosomal protein S19 (COG0185): BN8034_RS03795 (WP_071705374.1, 94 aa)
- RpsT, Ribosomal protein S20 (COG0268): BN8034_RS06770 (WP_071705879.1, 89 aa)
- RpsU, Ribosomal protein S21 (COG0828): BN8034_RS04060 (WP_066924319.1, 59 aa)
